A KEGG organism pathway
Organism: Salinicoccus halodurans (Prokaryotes > Bacteria > Bacilli > Salinicoccus)
Derived from the reference map by orthology, which does not show that the pathway is active here.

Reaction sequence 1
1. Tetrahydrofolate <=> 5,10-Methylenetetrahydrofolate. 5,10-Methylenetetrahydrofolate + Glycine + H2O <=> Tetrahydrofolate + L-Serine (R00945, EC 2.1.2.1). Catalysed by glycine hydroxymethyltransferase: AAT16_11715.
2. 5,10-Methylenetetrahydrofolate <=> 5,10-Methenyltetrahydrofolate. 5,10-Methylenetetrahydrofolate + NADP+ <=> 5,10-Methenyltetrahydrofolate + NADPH (R01220, EC 1.5.1.5). Catalysed by methylenetetrahydrofolate dehydrogenase (NADP+) / methenyltetrahydrofolate cyclohydrolase: AAT16_05005, AAT16_10325.
3. 5,10-Methenyltetrahydrofolate <=> 10-Formyltetrahydrofolate. 5,10-Methenyltetrahydrofolate + H2O <=> 10-Formyltetrahydrofolate + H+ (R01655, EC 3.5.4.9). Catalysed by methylenetetrahydrofolate dehydrogenase (NADP+) / methenyltetrahydrofolate cyclohydrolase: AAT16_05005, AAT16_10325.
4. 10-Formyltetrahydrofolate <=> Tetrahydrofolate. Tetrahydrofolate + Formate + ATP <=> ADP + Orthophosphate + 10-Formyltetrahydrofolate (R00943, EC 6.3.4.3). Catalysed by formate--tetrahydrofolate ligase: AAT16_08660.

Further reactions
Betaine => N,N-Dimethylglycine. Betaine + L-Homocysteine <=> N,N-Dimethylglycine + L-Methionine (R02821, EC 2.1.1.5). Catalysed by betaine-homocysteine S-methyltransferase: AAT16_06155.
L-Methionine => S-Adenosyl-L-methionine. Orthophosphate + Diphosphate + S-Adenosyl-L-methionine <=> ATP + L-Methionine + H2O (R00177, EC 2.5.1.6). Catalysed by S-adenosylmethionine synthetase: AAT16_08865.
Tetrahydrofolate <=> 5,10-Methylenetetrahydrofolate. [Protein]-S8-aminomethyldihydrolipoyllysine + Tetrahydrofolate <=> Dihydrolipoylprotein + 5,10-Methylenetetrahydrofolate + Ammonia (R04125, EC 2.1.2.10). Catalysed by glycine cleavage system T protein (aminomethyltransferase): AAT16_07105.
5,10-Methylenetetrahydrofolate <=> Dihydrofolate. dUMP + 5,10-Methylenetetrahydrofolate <=> Dihydrofolate + dTMP (R02101, EC 2.1.1.45). Catalysed by thymidylate synthase: AAT16_07620.
Dihydrofolate <=> Tetrahydrofolate. Tetrahydrofolate + NAD+ <=> Dihydrofolate + NADH + H+ (R00936, EC 1.5.1.3). Catalysed by dihydrofolate reductase: AAT16_07625, AAT16_10940.
Dihydrofolate <=> Tetrahydrofolate. Tetrahydrofolate + NADP+ <=> Dihydrofolate + NADPH + H+ (R00939, EC 1.5.1.3). Catalysed by dihydrofolate reductase: AAT16_07625, AAT16_10940.
5,10-Methenyltetrahydrofolate => Folinic acid. Folinic acid <=> 5,10-Methenyltetrahydrofolate + H2O (R02300, EC 2.1.2.10). Catalysed by glycine cleavage system T protein (aminomethyltransferase): AAT16_07105.
Folinic acid => 5,10-Methenyltetrahydrofolate. ATP + Folinic acid + H+ <=> ADP + Orthophosphate + 5,10-Methenyltetrahydrofolate (R02301, EC 6.3.3.2). Catalysed by 5-formyltetrahydrofolate cyclo-ligase: AAT16_07020.
5,10-Methenyltetrahydrofolate => Tetrahydrofolate. 5'-Phosphoribosylglycinamide + 5,10-Methenyltetrahydrofolate + H2O <=> 5'-Phosphoribosyl-N-formylglycinamide + Tetrahydrofolate (R04326, EC 2.1.2.2). Catalysed by phosphoribosylglycinamide formyltransferase 1: AAT16_05050.
10-Formyltetrahydrofolate => Tetrahydrofolate. 10-Formyltetrahydrofolate + H2O <=> Formate + Tetrahydrofolate (R00944, EC 3.5.1.10). Catalysed by formyltetrahydrofolate deformylase: AAT16_10645.
10-Formyltetrahydrofolate <=> Tetrahydrofolate. 10-Formyltetrahydrofolate + 5'-Phosphoribosylglycinamide <=> Tetrahydrofolate + 5'-Phosphoribosyl-N-formylglycinamide (R04325, EC 2.1.2.2). Catalysed by phosphoribosylglycinamide formyltransferase 1: AAT16_05050.
10-Formyltetrahydrofolate <=> Tetrahydrofolate. 10-Formyltetrahydrofolate + 1-(5'-Phosphoribosyl)-5-amino-4-imidazolecarboxamide <=> Tetrahydrofolate + 1-(5'-Phosphoribosyl)-5-formamido-4-imidazolecarboxamide (R04560, EC 2.1.2.3). Catalysed by phosphoribosylaminoimidazolecarboxamide formyltransferase / IMP cyclohydrolase: purH (AAT16_05055).
Folate => Tetrahydrofolate. Tetrahydrofolate + 2 NAD+ <=> Folate + 2 NADH + 2 H+ (R00937, EC 1.5.1.3). Catalysed by dihydrofolate reductase: AAT16_07625, AAT16_10940.
Folate => Tetrahydrofolate. Tetrahydrofolate + 2 NADP+ <=> Folate + 2 NADPH + 2 H+ (R00940, EC 1.5.1.3). Catalysed by dihydrofolate reductase: AAT16_07625, AAT16_10940.
Folate <=> Dihydrofolate. Dihydrofolate + NAD+ <=> Folate + NADH + H+ (R02235, EC 1.5.1.3). Catalysed by dihydrofolate reductase: AAT16_07625, AAT16_10940.
Folate <=> Dihydrofolate. Dihydrofolate + NADP+ <=> Folate + NADPH + H+ (R02236, EC 1.5.1.3). Catalysed by dihydrofolate reductase: AAT16_07625, AAT16_10940.

Other genes on the map
AAT16_07110: glycine dehydrogenase [K00282; EC 1.4.4.2]
AAT16_07115: glycine dehydrogenase [K00283; EC 1.4.4.2]
AAT16_05160: dihydrolipoamide dehydrogenase [K00382; EC 1.8.1.4]
AAT16_07235: dihydrolipoamide dehydrogenase [K00382; EC 1.8.1.4]
AAT16_02840: glycine cleavage system protein H [K02437]

Name of this pathway: One carbon pool by folate - Salinicoccus halodurans
KEGG pathway shv00670
Class: Metabolism > Metabolism of cofactors and vitamins

Modules complete in this genome
C1-unit interconversion, prokaryotes (M00140)
Glycine cleavage system (M00621)
